# Phenylketonuria (SMP0120760, PW122021)

Organism: Rattus norvegicus
Category: Metabolite Pathway / Disease

## Description
Phenylketonuria, also called Folling disease, is a rare inborn error of metabolism (IEM) and autosomal recessive disorder that affects the proper processing of phenylalanine caused by a defective phenylalanine hydroxylase. Phenylalanine hydroxylase breaks down phenylalanine from the diet. This disorder is characterized by a large accumulation of phenylalanine in the blood and other tissues. Symptoms of the disorder include behavioural problems, psychiatric disorders and seizures. Treatment eating a diet limiting the intake of phenylalanine is very effective. It is estimated that phenylketonuria affects 1 in 15,000 individuals in the United States.

## Proteins
Aspartate aminotransferase, cytoplasmic (Got1, Q6P721); Maleylacetoacetate isomerase (Gstz1, B0BNI1); Homogentisate 1, 2-dioxygenase (Hgd, G3V6C2); Fumarylacetoacetase (Fah, P25093); Amine oxidase [flavin-containing] A (Maoa, Q63817); Tyrosine aminotransferase (Tat, Q5EBB6); Phenylalanine-4-hydroxylase (Pah, P04176); Phenylalanine--tRNA ligase alpha subunit (Farsa, Q505J8); Tyrosine--tRNA ligase, cytoplasmic (Yars1, Q4KM49); 4-hydroxyphenylpyruvate dioxygenase (Hpd, O88655); Phenylalanyl-tRNA synthetase subunit beta (Farsb, Q68FT7)

## Metabolites
4-Fumarylacetoacetic acid; 4-Hydroxyphenylpyruvic acid; 4a-Hydroxytetrahydrobiopterin; Acetoacetic acid; Adenosine monophosphate; Adenosine triphosphate; Ammonia; Carbon dioxide; Fumaric acid; Homogentisic acid; Hydrogen peroxide; L-Glutamic acid; L-Phenylalanine; L-Tyrosine; L-erythro-tetrahydrobiopterin; Maleylacetoacetic acid; Oxoglutaric acid; Oxygen; Phenylpyruvic acid; Pyrophosphate; Water

## Reactions
1. L-Phenylalanine + Oxygen + L-erythro-tetrahydrobiopterin => L-Tyrosine + 4a-Hydroxytetrahydrobiopterin; enzyme: Phenylalanine-4-hydroxylase (Pah); EC 1.14.16.1; in Cytoplasm
2. Adenosine triphosphate + tRNA(Tyr) + L-Tyrosine => Adenosine monophosphate + L-Tyrosyl-tRNA(Tyr) + Pyrophosphate; enzyme: Tyrosine--tRNA ligase, cytoplasmic (Yars1); EC 6.1.1.1; in Cytoplasm
3. Water + Oxygen + L-Tyrosine => 4-Hydroxyphenylpyruvic acid + Hydrogen peroxide + Ammonia; enzyme: Amine oxidase [flavin-containing] A (Maoa); EC 1.4.3.2; in Lysosome
4. Oxygen + 4-Hydroxyphenylpyruvic acid => Homogentisic acid + Carbon dioxide; enzyme: 4-hydroxyphenylpyruvate dioxygenase (Hpd); EC 1.13.11.27; in Cytoplasm
5. Oxygen + Homogentisic acid => Maleylacetoacetic acid; enzyme: Homogentisate 1, 2-dioxygenase (Hgd); EC 1.13.11.5; in Cytoplasm
6. Maleylacetoacetic acid => 4-Fumarylacetoacetic acid; enzyme: Maleylacetoacetate isomerase (Gstz1); in Cytoplasm
7. Water + 4-Fumarylacetoacetic acid => Acetoacetic acid + Fumaric acid; enzyme: Fumarylacetoacetase (Fah); EC 3.7.1.2; in Cytoplasm
8. Oxoglutaric acid + L-Tyrosine <=> L-Glutamic acid + 4-Hydroxyphenylpyruvic acid; enzyme: Tyrosine aminotransferase (Tat); EC 2.6.1.5; in Cytoplasm
9. Water + Oxygen + L-Phenylalanine => Phenylpyruvic acid + Hydrogen peroxide + Ammonia; enzyme: Amine oxidase [flavin-containing] A (Maoa); EC 1.4.3.2; in Lysosome
10. L-Phenylalanine + Oxoglutaric acid <=> Phenylpyruvic acid + L-Glutamic acid; enzyme: Aspartate aminotransferase, cytoplasmic (Got1), Tyrosine aminotransferase (Tat); in Cytoplasm
11. L-Phenylalanine + tRNA(Phe) + Adenosine triphosphate => Adenosine monophosphate + L-Phenylalanyl-tRNA(Phe) + Pyrophosphate; enzyme: Phenylalanine--tRNA ligase (Farsa, Farsb); EC 6.1.1.20; in Cytoplasm

## Linked pathways
Citric Acid Cycle (SMP0000057) via Acetoacetic acid, Fumaric acid; Tyrosine Metabolism (SMP0000006) via L-Tyrosine; Catecholamine Biosynthesis (SMP0000012) via L-Tyrosine

## References
PMID 29114196, PMID 3182856, PMID 3053674, PMID 15489334, PMID 1368522, PMID 1526120, PMID 9162023, PMID 2863382, PMID 2562840, PMID 2869038, PMID 7387651, PMID 6098294, PMID 3880707